Fatty acid oxidation in Peptostreptococcus anaerobius 653 L
Subsystem of AGORA2 Peptostreptococcus anaerobius 653 L, a genome-scale metabolic model of Peptostreptococcus anaerobius 653 L, version 2.01. It holds 4 reactions and 5 genes.
Reactions are grouped by the subsystem they have in other AGORA2 strains.

reaction | equation | compartment | EC | gene rule | PMID
ACOATA: Acetyl Coenzyme A Acp Transacylase | acyl carrier protein + Acetyl-CoA ⇌ Acetyl-ACP + CoA | cytoplasm | 2.3.1.38 | fabF [HMPREF0631_RS06990] and HMPREF0631_RS07015 | -
MCOATA: Malonyl Coenzyme A-Acp Transacylase | acyl carrier protein + Malonyl-CoA ⇌ CoA + Malonyl-[acyl-carrier protein] | cytoplasm | 2.3.1.85 | HMPREF0631_RS07000 | -
PCOAAT: Palmitoyl-CoA:retinol O-acyltransferase | O2 + Palmitoyl-CoA (n-C16:0CoA) + All-trans-Retinol → Retinyl Palmitate + CoA + H2O | cytoplasm | - | pta [HMPREF0631_RS04965] or pta [WP_002843766.1] | -
r0641: (5-Glutamyl)-Peptide:Amino-Acid 5-Glutamyltransferase Arachidonic Acid Metabolism | H2O + leukotriene C4(2-) ⇌ L-glutamate + Leukotriene D4 | cytoplasm | 3.4.19.14 | HMPREF0631_RS09160 [WP_002844641.1] | -